Pathway: Xylene degradation - Klebsiella pasteurii
KEGG pathway kpas00622
Organism: Klebsiella pasteurii (Prokaryotes > Bacteria > Enterobacteria > Klebsiella)
Genes are placed on KEGG's reference pathway by orthology. The organism may not use every step.
Class: Metabolism > Xenobiotics biodegradation and metabolism

Reactions
p-Tolualdehyde => Toluate. p-Tolualdehyde + NADP+ + H2O <=> Toluate + NADPH + H+ (R05289, EC 1.2.1.28). Catalysed by benzaldehyde dehydrogenase (NAD): LUW96_20310.
2-Methylbenzaldehyde => o-Toluate. 2-Methylbenzaldehyde + NADP+ + H2O <=> o-Toluate + NADPH + H+ (R05663, EC 1.2.1.28). Catalysed by benzaldehyde dehydrogenase (NAD): LUW96_20310.
3-Methylbenzaldehyde => m-Methylbenzoate. 3-Methylbenzaldehyde + NADP+ + H2O <=> m-Methylbenzoate + NADPH + H+ (R05664, EC 1.2.1.28). Catalysed by benzaldehyde dehydrogenase (NAD): LUW96_20310.
2-Hydroxy-2,4-pentadienoate => 4-Hydroxy-2-oxopentanoate. 2-Hydroxy-2,4-pentadienoate + H2O <=> 4-Hydroxy-2-oxopentanoate (R02601, EC 4.2.1.80). Catalysed by 2-keto-4-pentenoate hydratase: mhpD (LUW96_23325).
4-Hydroxy-2-oxopentanoate => Pyruvate + Acetaldehyde. Acetaldehyde + Pyruvate <=> 4-Hydroxy-2-oxopentanoate (R00750, EC 4.1.3.39). Catalysed by 4-hydroxy 2-oxovalerate aldolase: dmpG (LUW96_23315).
Acetaldehyde <=> Acetyl-CoA. Acetaldehyde + CoA + NAD+ <=> Acetyl-CoA + NADH + H+ (R00228, EC 1.2.1.10). Catalysed by acetaldehyde dehydrogenase: LUW96_23320.
2-Hydroxy-5-methyl-cis,cis-muconate <=> 2-Oxo-5-methyl-cis-muconate (R05389, EC 5.3.2.6). Catalysed by 4-oxalocrotonate tautomerase: pptA (LUW96_20445), LUW96_21405.
